Riboflavin biosynthesis in Pyrodictium delaneyi

Class: Cofactor biosynthesis. Proteins placed by automatic annotation (unreviewed entries).

Sub-pathway: riboflavin from 2-hydroxy-3-oxobutyl phosphate and 5-amino-6-(D-ribitylamino)uracil
Step 1 of 2: 6,7-dimethyl-8-ribityllumazine synthase (EC 2.5.1.78). Genes: ribH (Pdsh_03510, A0A211YQ67)
  (2S)-2-hydroxy-3-oxobutyl phosphate + 5-amino-6-(D-ribitylamino)uracil = 6,7-dimethyl-8-(1-D-ribityl)lumazine + phosphate + 2 H2O + H(+) [RHEA:26152]
Step 2 of 2: riboflavin synthase (EC 2.5.1.9). Genes: Pdsh_03505 (A0A0P0N600)
  2 6,7-dimethyl-8-(1-D-ribityl)lumazine + H(+) = 5-amino-6-(D-ribitylamino)uracil + riboflavin [RHEA:20772]

Not placed at a step:
Other members. Genes: Pdsh_03500 (A0A0P0N5F8)
